Organism: Rattus norvegicus
EC: 1.15.1.1
Copies in the complex: 2

Reactions catalysed:
2 Superoxide + 2 Hydrogen Ion => Oxygen + Hydrogen peroxide

Function:
Destroys radicals which are normally produced within the cells and which are toxic to biological systems.

Enzyme or complex: Superoxide dismutase [Cu-Zn] (Sod1, UniProt P07632)